Tryptophan metabolism - Skermanella rosea
KEGG pathway sroe00380
Organism: Skermanella rosea (Prokaryotes > Bacteria > Alphaproteobacteria > Skermanella)
The steps and any description are KEGG's general ones. This genome's genes are matched to them by orthology.
Class: Metabolism > Amino acid metabolism

## Reactions
L-Tryptophan => L-Formylkynurenine. L-Tryptophan + Oxygen <=> L-Formylkynurenine (R00678, EC 1.13.11.11). Catalysed by tryptophan 2,3-dioxygenase: kynA (JL101_023960).
L-Formylkynurenine => L-Kynurenine. L-Formylkynurenine + H2O <=> Formate + L-Kynurenine (R01959, EC 3.5.1.9). Catalysed by arylformamidase: JL101_011920.
3-Hydroxy-L-kynurenine => 3-Hydroxyanthranilate. 3-Hydroxy-L-kynurenine + H2O <=> 3-Hydroxyanthranilate + L-Alanine (R02668, EC 3.7.1.3). Catalysed by kynureninase: kynU (JL101_023955).
3-Hydroxyanthranilate => Cinnavalininate. 2 3-Hydroxyanthranilate + 4 Oxygen <=> Cinnavalininate + 2 Superoxide + 2 Hydrogen peroxide + 2 H+ (R02670, EC 1.11.1.21, 1.11.1.6). Catalysed by catalase: JL101_024315; catalase-peroxidase: katG (JL101_008630).
Indole-3-acetaldehyde => Indole-3-acetate. Indole-3-acetaldehyde + NAD+ + H2O <=> Indole-3-acetate + NADH + H+ (R02678, EC 1.2.1.3). Catalysed by aldehyde dehydrogenase (NAD+): JL101_008395, JL101_031640.
(Indol-3-yl)acetamide => Indole-3-acetate. (Indol-3-yl)acetamide + H2O <=> Indole-3-acetate + Ammonia (R03096, EC 3.5.1.4). Catalysed by amidase: JL101_019770, JL101_021240.
3-Indoleacetonitrile => (Indol-3-yl)acetamide. (Indol-3-yl)acetamide <=> 3-Indoleacetonitrile + H2O (R04020, EC 4.2.1.84). Catalysed by nitrile hydratase subunit alpha: nthA (JL101_018385); nitrile hydratase subunit beta: nthB (JL101_018390).
L-Formylkynurenine => Formylanthranilate. L-Formylkynurenine + H2O <=> Formylanthranilate + L-Alanine (R03936, EC 3.7.1.3). Catalysed by kynureninase: kynU.
Formylanthranilate => Anthranilate. Formylanthranilate + H2O <=> Formate + Anthranilate (R00988, EC 3.5.1.9). Catalysed by arylformamidase: JL101_011920.
L-Kynurenine => Anthranilate. L-Kynurenine + H2O <=> Anthranilate + L-Alanine (R00987, EC 3.7.1.3). Catalysed by kynureninase: kynU.
3-Hydroxykynurenamine => 4,8-Dihydroxyquinoline. 3-Hydroxykynurenamine + Oxygen <=> 4,8-Dihydroxyquinoline + Ammonia + Hydrogen peroxide (R04907, EC 1.4.3.4). Catalysed by monoamine oxidase: JL101_005435.
2-Oxoadipate => Glutaryl-CoA. 2-Oxoadipate + CoA + NAD+ <=> Glutaryl-CoA + CO2 + NADH + H+ (R01933, EC 1.2.1.-). Catalysed by dihydrolipoyl dehydrogenase: lpdA (JL101_001530), lpdA (JL101_012305); 2-oxoglutarate dehydrogenase E2 component (dihydrolipoamide succinyltransferase): odhB (JL101_001505).
Glutaryl-CoA => Crotonoyl-CoA. Glutaryl-CoA + Electron-transferring flavoprotein <=> Crotonoyl-CoA + Reduced electron-transferring flavoprotein + CO2 (R02488, EC 1.3.8.6). Catalysed by glutaryl-CoA dehydrogenase: JL101_015085.
Crotonoyl-CoA => (S)-3-Hydroxybutanoyl-CoA. (S)-3-Hydroxybutanoyl-CoA <=> Crotonoyl-CoA + H2O (R03026, EC 4.2.1.17). Catalysed by enoyl-CoA hydratase: JL101_028645.
Acetoacetyl-CoA => Acetyl-CoA. 2 Acetyl-CoA <=> CoA + Acetoacetyl-CoA (R00238, EC 2.3.1.9). Catalysed by acetyl-CoA C-acetyltransferase: JL101_000435, JL101_013875, bktB (JL101_021395), JL101_029225.
5-Hydroxy-N-formylkynurenine => 5-Hydroxykynurenine. 5-Hydroxy-N-formylkynurenine + H2O <=> 5-Hydroxykynurenine + Formate (R04911, EC 3.5.1.9). Catalysed by arylformamidase: JL101_011920.
5-Hydroxykynurenamine => 4,6-Dihydroxyquinoline. 5-Hydroxykynurenamine + H2O + Oxygen <=> 4,6-Dihydroxyquinoline + Ammonia + Hydrogen peroxide + H2O (R04908, EC 1.4.3.4). Catalysed by monoamine oxidase: JL101_005435.
Serotonin => 5-Hydroxyindoleacetaldehyde. Serotonin + H2O + Oxygen <=> 5-Hydroxyindoleacetaldehyde + Ammonia + Hydrogen peroxide (R02908, EC 1.4.3.4). Catalysed by monoamine oxidase: JL101_005435.
5-Hydroxyindoleacetaldehyde => 5-Hydroxyindoleacetate. 5-Hydroxyindoleacetaldehyde + NAD+ + H2O <=> 5-Hydroxyindoleacetate + H+ + NADH (R04903, EC 1.2.1.3). Catalysed by aldehyde dehydrogenase (NAD+): JL101_008395, JL101_031640.
Tryptamine => Indole-3-acetaldehyde. Tryptamine + H2O + Oxygen <=> Indole-3-acetaldehyde + Ammonia + Hydrogen peroxide (R02173, EC 1.4.3.4). Catalysed by monoamine oxidase: JL101_005435.
